# Carbon fixation in photosynthetic organisms - Citrus sinensis (Valencia orange)
KEGG pathway cit00710
Organism: Citrus sinensis (Valencia orange) (Eukaryotes > Plants > Eudicots > Rue family)
The steps and any description are KEGG's general ones. This genome's genes are matched to them by orthology.
Class: Metabolism > Energy metabolism

[Reductive pentose phosphate cycle (Calvin cycle) (module M00165, complete in this genome)]
1. CO2 + D-Ribulose 1,5-bisphosphate => 3-Phospho-D-glycerate. D-Ribulose 1,5-bisphosphate + CO2 + H2O <=> 2 3-Phospho-D-glycerate (R00024, EC 4.1.1.39). Catalysed by ribulose-bisphosphate carboxylase large chain: 112496878, rbcL (4271213); ribulose-bisphosphate carboxylase small chain: 102612348, 102612988.
2. 3-Phospho-D-glycerate => 3-Phospho-D-glyceroyl phosphate. ATP + 3-Phospho-D-glycerate <=> ADP + 3-Phospho-D-glyceroyl phosphate (R01512, EC 2.7.2.3). Catalysed by phosphoglycerate kinase: 102611457, 102611752, 102626467.
3. 3-Phospho-D-glyceroyl phosphate => D-Glyceraldehyde 3-phosphate. D-Glyceraldehyde 3-phosphate + Orthophosphate + NAD+ <=> 3-Phospho-D-glyceroyl phosphate + NADH + H+ (R01061, EC 1.2.1.12). Catalysed by glyceraldehyde 3-phosphate dehydrogenase (phosphorylating): 102578015, 102624117, 102630521. Alternatively: D-Glyceraldehyde 3-phosphate + Orthophosphate + NADP+ <=> 3-Phospho-D-glyceroyl phosphate + NADPH + H+ (R01063, EC 1.2.1.13). Catalysed by glyceraldehyde-3-phosphate dehydrogenase (NADP+) (phosphorylating): 102614495, 102626680.
4. D-Glyceraldehyde 3-phosphate <=> Glycerone phosphate (R01015, EC 5.3.1.1). Catalysed by triosephosphate isomerase (TIM): 102617521, 102620111, 102626726.
5. D-Glyceraldehyde 3-phosphate + Glycerone phosphate => D-Fructose 1,6-bisphosphate. D-Fructose 1,6-bisphosphate <=> Glycerone phosphate + D-Glyceraldehyde 3-phosphate (R01068, EC 4.1.2.13). Catalysed by fructose-bisphosphate aldolase, class I: 102606603, 102610293, 102610883, 102617338.
6. D-Fructose 1,6-bisphosphate => D-Fructose 6-phosphate. D-Fructose 1,6-bisphosphate + H2O <=> D-Fructose 6-phosphate + Orthophosphate (R00762, EC 3.1.3.11). Catalysed by fructose-1,6-bisphosphatase I: 102611558, 102626679, 102628345.
7. D-Fructose 6-phosphate + D-Glyceraldehyde 3-phosphate <=> D-Erythrose 4-phosphate + D-Xylulose 5-phosphate (R01067, EC 2.2.1.1). Catalysed by transketolase: 102622121.
8. D-Erythrose 4-phosphate + Glycerone phosphate => Sedoheptulose 1,7-bisphosphate. Sedoheptulose 1,7-bisphosphate <=> Glycerone phosphate + D-Erythrose 4-phosphate (R01829, EC 4.1.2.13). Catalysed by fructose-bisphosphate aldolase, class I: 102606603, 102610293, 102610883, 102617338.
9. From the product of step 7: D-Erythrose 4-phosphate + D-Fructose 6-phosphate => Sedoheptulose 7-phosphate + D-Glyceraldehyde 3-phosphate. Sedoheptulose 7-phosphate + D-Glyceraldehyde 3-phosphate <=> D-Erythrose 4-phosphate + D-Fructose 6-phosphate (R08575, EC 2.2.1.2). Catalysed by transaldolase: 102621482, 102622193.
10. From the product of step 8: Sedoheptulose 1,7-bisphosphate => Sedoheptulose 7-phosphate. Sedoheptulose 1,7-bisphosphate + H2O <=> Sedoheptulose 7-phosphate + Orthophosphate (R01845, EC 3.1.3.37). Catalysed by sedoheptulose-bisphosphatase: 102621511.
11. Sedoheptulose 7-phosphate + D-Glyceraldehyde 3-phosphate <=> D-Ribose 5-phosphate + D-Xylulose 5-phosphate (R01641, EC 2.2.1.1). Catalysed by transketolase: 102622121.
12. D-Ribose 5-phosphate <=> D-Ribulose 5-phosphate (R01056, EC 5.3.1.6). Catalysed by ribose 5-phosphate isomerase A: 102608472, 102627714, 102630826.
13. From the product of step 11: D-Xylulose 5-phosphate => D-Ribulose 5-phosphate. D-Ribulose 5-phosphate <=> D-Xylulose 5-phosphate (R01529, EC 5.1.3.1). Catalysed by ribulose-phosphate 3-epimerase: 102609480, 102624559.
14. D-Ribulose 5-phosphate => D-Ribulose 1,5-bisphosphate. ATP + D-Ribulose 5-phosphate <=> ADP + D-Ribulose 1,5-bisphosphate (R01523, EC 2.7.1.19). Catalysed by phosphoribulokinase: 102612734.

[C4-dicarboxylic acid cycle, NAD - malic enzyme type (module M00171, complete in this genome)]
1. Phosphoenolpyruvate => Oxaloacetate. Orthophosphate + Oxaloacetate <=> H2O + Phosphoenolpyruvate + CO2 (R00345, EC 4.1.1.31). Catalysed by phosphoenolpyruvate carboxylase: 102607204, 102608170, 102616036.
2. Oxaloacetate <=> L-Aspartate. L-Aspartate + 2-Oxoglutarate <=> Oxaloacetate + L-Glutamate (R00355, EC 2.6.1.1). Catalysed by aspartate aminotransferase, cytoplasmic: 102620904, 102621670, 102622558; aspartate aminotransferase, mitochondrial: 102617696, 102625863.
3. L-Aspartate <=> Oxaloacetate. Reaction R00355 (102620904, 102621670, 102622558, 102617696, 102625863), as in step 2 of module M00171.
4. Oxaloacetate => (S)-Malate. (S)-Malate + NAD+ <=> Oxaloacetate + NADH + H+ (R00342, EC 1.1.1.37). Catalysed by malate dehydrogenase: 102577998, 102615934; malate dehydrogenase: 102608370, 102617795, 102622394, 102628532.
5. (S)-Malate => Pyruvate. (S)-Malate + NAD+ <=> Pyruvate + CO2 + NADH + H+ (R00214, EC 1.1.1.39). Catalysed by malate dehydrogenase (decarboxylating): 102578068, 102613192, 127901471.
6. Pyruvate <=> L-Alanine. L-Alanine + 2-Oxoglutarate <=> Pyruvate + L-Glutamate (R00258, EC 2.6.1.2). Catalysed by alanine transaminase: 102620489; glutamate--glyoxylate aminotransferase: 102611899.
7. L-Alanine <=> Pyruvate. Reaction R00258 (102620489, 102611899), as in step 6 of module M00171.
8. Pyruvate => Phosphoenolpyruvate. ATP + Pyruvate + Orthophosphate <=> AMP + Phosphoenolpyruvate + Diphosphate (R00206, EC 2.7.9.1). Catalysed by pyruvate, orthophosphate dikinase: 102627315.

[C4-dicarboxylic acid cycle, NADP - malic enzyme type (module M00172, complete in this genome)]
1. Phosphoenolpyruvate => Oxaloacetate. Reaction R00345 (102607204, 102608170, 102616036), as in step 1 of module M00171.
2. Oxaloacetate => (S)-Malate. (S)-Malate + NADP+ <=> Oxaloacetate + NADPH + H+ (R00343, EC 1.1.1.82). Catalysed by malate dehydrogenase (NADP+): 102622984.
3. (S)-Malate <=> Pyruvate + CO2. (S)-Malate + NADP+ <=> Pyruvate + CO2 + NADPH + H+ (R00216, EC 1.1.1.40). Catalysed by malate dehydrogenase (oxaloacetate-decarboxylating)(NADP+): 102577988, 102622357, 102626397.
4. Pyruvate => Phosphoenolpyruvate. Reaction R00206 (102627315), as in step 8 of module M00171.

[Further reactions]
- Oxaloacetate => Phosphoenolpyruvate. ATP + Oxaloacetate <=> ADP + Phosphoenolpyruvate + CO2 (R00341, EC 4.1.1.49). Catalysed by phosphoenolpyruvate carboxykinase (ATP): 102623813, 102629129.

[Modules complete in this genome]
- C4-dicarboxylic acid cycle, phosphoenolpyruvate carboxykinase type (M00170)
- C4-dicarboxylic acid cycle, NAD - malic enzyme type (M00171)
- C4-dicarboxylic acid cycle, NADP - malic enzyme type (M00172)
- CAM (Crassulacean acid metabolism), dark (M00168)
- Reductive pentose phosphate cycle (Calvin cycle) (M00165)
- CAM (Crassulacean acid metabolism), light (M00169)
